Polypeptide chain elongation in Vasconcelosia minhoensis LEGE 07310

Class: Protein biosynthesis. Proteins placed by automatic annotation (unreviewed entries).

Other members. Genes: efp (IQ241_10910, A0A8J7DCL1)
